# Monobactam biosynthesis - Helicobacter cetorum MIT 00-7128
KEGG pathway hce00261
Organism: Helicobacter cetorum MIT 00-7128 (Prokaryotes > Bacteria > Campylobacterota > Helicobacter)
The steps and any description are KEGG's general ones. This genome's genes are matched to them by orthology.
Class: Metabolism > Biosynthesis of other secondary metabolites

## Reactions
- L-Aspartate => 4-Phospho-L-aspartate. ATP + L-Aspartate <=> ADP + 4-Phospho-L-aspartate (R00480, EC 2.7.2.4). Catalysed by aspartate kinase: HCW_02640.
- Pyruvate + L-Aspartate 4-semialdehyde => (2S,4S)-4-Hydroxy-2,3,4,5-tetrahydrodipicolinate. L-Aspartate 4-semialdehyde + Pyruvate <=> (2S,4S)-4-Hydroxy-2,3,4,5-tetrahydrodipicolinate + H2O (R10147, EC 4.3.3.7). Catalysed by 4-hydroxy-tetrahydrodipicolinate synthase: HCW_03700.
- (2S,4S)-4-Hydroxy-2,3,4,5-tetrahydrodipicolinate => 2,3,4,5-Tetrahydrodipicolinate. 2,3,4,5-Tetrahydrodipicolinate + NAD+ + H2O <=> (2S,4S)-4-Hydroxy-2,3,4,5-tetrahydrodipicolinate + NADH + H+ (R04198, EC 1.17.1.8). Catalysed by 4-hydroxy-tetrahydrodipicolinate reductase: HCW_05350.
- (2S,4S)-4-Hydroxy-2,3,4,5-tetrahydrodipicolinate => 2,3,4,5-Tetrahydrodipicolinate. 2,3,4,5-Tetrahydrodipicolinate + NADP+ + H2O <=> (2S,4S)-4-Hydroxy-2,3,4,5-tetrahydrodipicolinate + NADPH + H+ (R04199, EC 1.17.1.8). Catalysed by 4-hydroxy-tetrahydrodipicolinate reductase: HCW_05350.

## Other genes on the map
- HCW_07595: aspartate-semialdehyde dehydrogenase [K00133; EC 1.2.1.11]
